A KEGG organism pathway
Organism: Streptomyces spinosirectus (Prokaryotes > Bacteria > Actinomycetota > Streptomyces)
Genes are placed on KEGG's reference pathway by orthology. The organism may not use every step.

Reaction sequence 1
1) Propanoyl-CoA => (S)-Methylmalonyl-CoA. ATP + Propanoyl-CoA + HCO3- <=> ADP + Orthophosphate + (S)-Methylmalonyl-CoA (R01859, EC 6.4.1.3). Catalysed by acetyl-CoA/propionyl-CoA/long-chain acyl-CoA carboxylase, biotin carboxylase, biotin carboxyl carrier protein: LXH13_16195; propionyl-CoA/long-chain acyl-CoA carboxylase carboxyl transferase subunit: LXH13_16175; acyl-CoA carboxylase epsilon subunit: LXH13_16180.
2) (S)-Methylmalonyl-CoA => (R)-Methylmalonyl-CoA. (R)-Methylmalonyl-CoA <=> (S)-Methylmalonyl-CoA (R02765, EC 5.1.99.1). Catalysed by methylmalonyl-CoA/ethylmalonyl-CoA epimerase: mce (LXH13_27280).
3) (R)-Methylmalonyl-CoA <=> Succinyl-CoA (R00833, EC 5.4.99.2). Catalysed by methylmalonyl-CoA mutase: scpA (LXH13_26985), LXH13_26990; methylmalonyl-CoA mutase, N-terminal domain: LXH13_16425.

Reaction sequence 2 (genes listed for only part of it)
1) Acetyl-CoA + Oxaloacetate <=> Citrate. Citrate + CoA <=> Acetyl-CoA + H2O + Oxaloacetate (R00351, EC 2.3.3.1). Catalysed by citrate synthase: LXH13_15275, LXH13_23025, LXH13_29410, LXH13_29415.
2) Citrate <=> cis-Aconitate. Citrate <=> cis-Aconitate + H2O (R01325, EC 4.2.1.3). Catalysed by aconitate hydratase: acnA (LXH13_30060).
3) cis-Aconitate <=> Isocitrate. Isocitrate <=> cis-Aconitate + H2O (R01900, EC 4.2.1.3). Catalysed by aconitate hydratase: acnA.
4) Isocitrate => Glyoxylate. Reaction R00479. No gene is listed for this step.
5) Acetyl-CoA + Glyoxylate <=> (S)-Malate. (S)-Malate + CoA <=> Acetyl-CoA + H2O + Glyoxylate (R00472, EC 2.3.3.9). Catalysed by malate synthase: aceB (LXH13_31330).
6) (S)-Malate <=> Oxaloacetate. (S)-Malate + NAD+ <=> Oxaloacetate + NADH + H+ (R00342, EC 1.1.1.37). Catalysed by malate dehydrogenase: LXH13_16790.

Further reactions
Acetyl-CoA => Acetoacetyl-CoA. 2 Acetyl-CoA <=> CoA + Acetoacetyl-CoA (R00238, EC 2.3.1.9). Catalysed by acetyl-CoA C-acetyltransferase: LXH13_10630, LXH13_12625, LXH13_24290, LXH13_27285, LXH13_33200, LXH13_02955.
(2S)-Ethylmalonyl-CoA <=> (2R)-Ethylmalonyl-CoA (R09979, EC 5.1.99.1). Catalysed by methylmalonyl-CoA/ethylmalonyl-CoA epimerase: mce.
(2R)-Ethylmalonyl-CoA <=> (2S)-Methylsuccinyl-CoA (R09292, EC 5.4.99.63). Catalysed by ethylmalonyl-CoA mutase: LXH13_31695.
2-Phosphoglycolate => Glycolate. 2-Phosphoglycolate + H2O <=> Glycolate + Orthophosphate (R01334, EC 3.1.3.18). Catalysed by phosphoglycolate phosphatase: LXH13_22805.
Glycolate + Oxygen <=> Glyoxylate + Hydrogen peroxide (R00475, EC 1.1.3.15). Catalysed by glycolate dehydrogenase FAD-linked subunit: LXH13_25115.
Hydrogen peroxide => Oxygen. 2 Hydrogen peroxide <=> Oxygen + 2 H2O (R00009, EC 1.11.1.6). Catalysed by catalase: LXH13_31205, LXH13_37495.
Glycine => L-Serine. 5,10-Methylenetetrahydrofolate + Glycine + H2O <=> Tetrahydrofolate + L-Serine (R00945, EC 2.1.2.1). Catalysed by glycine hydroxymethyltransferase: LXH13_16695, LXH13_27095, LXH13_27660, LXH13_05215.
Glycine => Ammonia. Glycine + Tetrahydrofolate + NAD+ <=> 5,10-Methylenetetrahydrofolate + Ammonia + CO2 + NADH + H+ (R01221, EC 1.4.1.27). Catalysed by glycine cleavage system P protein (glycine dehydrogenase): gcvP (LXH13_06760); dihydrolipoyl dehydrogenase: lpdA (LXH13_11450), lpdA (LXH13_30690), lpdA (LXH13_39230); glycine cleavage system T protein (aminomethyltransferase): gcvT (LXH13_27670); glycine cleavage system H protein: gcvH (LXH13_27665).
Glyoxylate => 2-Hydroxy-3-oxopropanoate. 2 Glyoxylate <=> 2-Hydroxy-3-oxopropanoate + CO2 (R00013, EC 4.1.1.47). Catalysed by tartronate-semialdehyde synthase: gcl (LXH13_31190).
Formate <=> CO2. Formate + NAD+ <=> H+ + CO2 + NADH (R00519, EC 1.17.1.9). Catalysed by formate dehydrogenase major subunit: LXH13_02045; formate dehydrogenase iron-sulfur subunit: LXH13_02055; formate dehydrogenase subunit gamma: LXH13_08555.
2-Oxoglutarate + Glyoxylate => 2-Hydroxy-3-oxoadipate. 2-Hydroxy-3-oxoadipate + CO2 <=> 2-Oxoglutarate + Glyoxylate (R00474, EC 2.2.1.5). Catalysed by multifunctional 2-oxoglutarate metabolism enzyme: LXH13_26820.
Glycolate => Glyoxylate. Glycolate + Acceptor <=> Glyoxylate + Reduced acceptor (R00476, EC 1.1.99.14). Catalysed by glycolate dehydrogenase FAD-linked subunit: LXH13_25115.
L-Glutamate => L-Glutamine. ATP + L-Glutamate + Ammonia <=> ADP + Orthophosphate + L-Glutamine (R00253, EC 6.3.1.2). Catalysed by glutamine synthetase: LXH13_08045, glnA (LXH13_11545), LXH13_11620, LXH13_11740, LXH13_33755.
Hydroxypyruvate <=> 2-Hydroxy-3-oxopropanoate (R01394, EC 5.3.1.22). Catalysed by hydroxypyruvate isomerase: LXH13_31215.
D-Glycerate <=> 2-Hydroxy-3-oxopropanoate. D-Glycerate + NAD+ <=> 2-Hydroxy-3-oxopropanoate + NADH + H+ (R01745, EC 1.1.1.60). Catalysed by 2-hydroxy-3-oxopropionate reductase: LXH13_31210.
D-Glycerate <=> 2-Hydroxy-3-oxopropanoate. D-Glycerate + NADP+ <=> 2-Hydroxy-3-oxopropanoate + NADPH + H+ (R01747, EC 1.1.1.60). Catalysed by 2-hydroxy-3-oxopropionate reductase: LXH13_31210.
D-Glycerate => 2-Phospho-D-glycerate. D-Glycerate + ATP <=> 2-Phospho-D-glycerate + ADP (R08572, EC 2.7.1.165). Catalysed by glycerate 2-kinase: LXH13_31635.
Acetate => Acetyl-CoA. ATP + Acetate + CoA <=> AMP + Diphosphate + Acetyl-CoA (R00235, EC 6.2.1.1). Catalysed by acetyl-CoA synthetase: acs (LXH13_10375), acs (LXH13_19210), LXH13_31175.
4-Hydroxy-2-oxoglutarate <=> Pyruvate + Glyoxylate (R00470, EC 4.1.3.42). Catalysed by 2-dehydro-3-deoxyphosphogluconate aldolase / (4S)-4-hydroxy-2-oxoglutarate aldolase: eda (LXH13_12380), LXH13_05315.
N-Formylderivatives => Formate. 10-Formyltetrahydrofolate + H2O <=> Formate + Tetrahydrofolate (R00944, EC 3.5.1.10). Catalysed by formyltetrahydrofolate deformylase: purU (LXH13_23095), purU (LXH13_37925), purU (LXH13_05250).

This pathway is Glyoxylate and dicarboxylate metabolism - Streptomyces spinosirectus.
KEGG pathway sspn00630
Class: Metabolism > Carbohydrate metabolism

Modules complete in this genome
Propanoyl-CoA metabolism, propanoyl-CoA => succinyl-CoA (M00741)
Glycine cleavage system (M00621)
